Organism: Aegilops tauschii
Source: MapMan bin assignment (PLAZA 5.0)

Genes assigned to this bin (4):
AET2Gv20402400, AET6Gv20259700, AET6Gv20266800, AET6Gv20652900

MapMan bin: Secondary metabolism > terpenoids > isoprenyl diphosphate biosynthesis > isoprenyl diphosphate synthase (IDS)
Identifier: 9.1.3.3
Parent bin: Secondary metabolism > terpenoids > isoprenyl diphosphate biosynthesis
